Organism: Physcomitrium patens
Source: MapMan bin assignment (PLAZA 5.0)

Genes assigned to this bin (2):
- LOC112290939 (wall-associated receptor kinase-like 14)
- LOC112293997 (wall-associated receptor kinase-like 14)

MapMan bin: Protein modification > phosphorylation > TKL protein kinase superfamily > protein kinase (LRK10-1-like)
Identifier: 18.4.1.20
Parent bin: Protein modification > phosphorylation > TKL protein kinase superfamily
